Nitrogen metabolism - Vibrio kanaloae
KEGG pathway vka00910
Organism: Vibrio kanaloae (Prokaryotes > Bacteria > other Gammaproteobacteria > Vibrio)
The steps and any description are KEGG's general ones. This genome's genes are matched to them by orthology.
Class: Metabolism > Energy metabolism

The biological process of the nitrogen cycle is a complex interplay among different microorganisms catalyzing different reactions, where nitrogen is found in various oxidation states ranging from +5 in nitrate to -3 in ammonia. The core nitrogen cycle involves four reduction pathways and two oxidation pathways. Nitrogen fixation is the process of reducing atmospheric molecular nitrogen to ammonia, a biologically useful reduced form incorporated into amino acids and other vital compounds. The ability of fixing atmospheric nitrogen by the nitrogenase enzyme complex is present in restricted prokaryotes (diazotrophs). The other reduction pathways are assimilatory nitrate reduction and dissimilatory nitrate reduction both for conversion to ammonia, and denitrification. Denitrification is a respiration in which nitrate or nitrite is reduced as a terminal electron acceptor under low oxygen or anoxic conditions, producing gaseous nitrogen compounds (N2, NO and N2O) to the atmosphere. The two oxidation pathways are nitrification and anaerobic ammonium oxidation (anammox). Nitrification is the oxidation of ammonia (NH3) with oxygen into nitrite followed by the oxidation of nitrite into nitrate. The first step is performed by ammonia-oxidizing microorganisms (e.g., Nitrosomonas and Nitrosococcus) and the second step by nitrite-oxidizing microorganisms (e.g., Nitrobacter). Anammox is a biochemical process of oxidizing ammonium (NH4+) into dinitrogen gas (N2) using nitrite as an electron acceptor. It occurs in the anammoxosome, a membrane bound compartment inside the cytoplasm, of anammox bacteria (e.g., Planctomycetes).

Dissimilatory nitrate reduction, nitrate => ammonia (module M00530, complete in this genome)
(1) Nitrate => Nitrite. Nitrite + Acceptor + H2O <=> Nitrate + Reduced acceptor (R00798, EC 1.7.99.-). Catalysed by assimilatory nitrate reductase catalytic subunit: BTD91_14795; nitrate reductase (cytochrome): napA (BTD91_19660); nitrate reductase (cytochrome), electron transfer subunit: BTD91_19655. Alternatively: 2 Ferrocytochrome + Nitrate <=> 2 Ferricytochrome + Nitrite + H2O (R03071, EC 1.9.6.1). Catalysed by nitrate reductase (cytochrome): napA.
(2) Nitrite => Ammonia. Ammonia + 3 NAD+ + 2 H2O <=> Nitrite + 3 NADH + 3 H+ (R00787, EC 1.7.1.15). Catalysed by nitrite reductase (NADH) large subunit: nirB (BTD91_14800); nitrite reductase (NADH) small subunit: nirD (BTD91_14805), nirD (BTD91_19845). Alternatively: Ammonia + 2 H2O + 6 Ferricytochrome c <=> Nitrite + 6 Ferrocytochrome c + 6 H+ (R05712, EC 1.7.2.2). Catalysed by nitrite reductase (cytochrome c-552): nrfA (BTD91_00640).

Further reactions
  Carbamoyl phosphate => Carbamate. ATP + Carbamate <=> ADP + Carbamoyl phosphate (R01395, EC 2.7.2.2). Catalysed by carbamate kinase: arcC (BTD91_07375).
  Ammonia => L-Glutamine. ATP + L-Glutamate + Ammonia <=> ADP + Orthophosphate + L-Glutamine (R00253, EC 6.3.1.2). Catalysed by glutamine synthetase: glnA (BTD91_05825).
  L-Glutamate <=> Ammonia. L-Glutamate + NAD+ + H2O <=> 2-Oxoglutarate + Ammonia + NADH + H+ (R00243, EC 1.4.1.2). Catalysed by glutamate dehydrogenase: BTD91_14135.
  L-Glutamate <=> Ammonia. L-Glutamate + NADP+ + H2O <=> 2-Oxoglutarate + Ammonia + NADPH + H+ (R00248, EC 1.4.1.13, 1.4.1.4). Catalysed by glutamate dehydrogenase (NADP+): gdhA (BTD91_05255); glutamate synthase (NADPH) large chain: gltB (BTD91_03980), gltB (BTD91_03990); glutamate synthase (NADPH) small chain: BTD91_03985, BTD91_03995.
  L-Glutamine => L-Glutamate. 2 L-Glutamate + NADP+ <=> L-Glutamine + 2-Oxoglutarate + NADPH + H+ (R00114, EC 1.4.1.13). Catalysed by glutamate synthase (NADPH) large chain: gltB; glutamate synthase (NADPH) small chain: BTD91_03985, BTD91_03995.
  CO2 => HCO3-. HCO3- + H+ <=> CO2 + H2O (R10092, EC 4.2.1.1). Catalysed by carbonic anhydrase: can (BTD91_09135).
  Hydroxylamine => Ammonia. Ammonia + NAD+ + H2O <=> Hydroxylamine + NADH + H+ (R00143, EC 1.7.99.1). Catalysed by hydroxylamine reductase: hcp (BTD91_15630).

Other genes on the map
  BTD91_14810: NarK family nitrate/nitrite MFS transporter [K02575]

Modules complete in this genome
  Dissimilatory nitrate reduction, nitrate => ammonia (M00530)
